One subsystem of phaeogem Chrysoparadoxa australica, a genome-scale metabolic model of Chrysoparadoxa australica: 3 reactions and 8 genes.

reaction | equation | compartment | EC | gene rule | PMID
4-Aminobutanoate:2-oxoglutarate aminotransferase | 4-aminobutanoate + 2-oxoglutarate <=> L-glutamate + succinate semialdehyde | cytosol | - | C_australica_Contig_8394_1_1 | -
L-Glutamate:NAD+ oxidoreductase (deaminating) | NAD(P)+ + H2O + L-glutamate <=> NAD(P)H + 2-oxoglutarate + ammonium + H+ | cytosol | - | (C_australica_Contig_2159_1_1) or (C_australica_Contig_12624_1_1) or (C_australica_Contig_7085_1_1) or (C_australica_Contig_69_11_2) | -
L-Glutamate 1-carboxy-lyase | H+ + L-glutamate => CO2 + 4-aminobutanoate | cytosol | - | (C_australica_Contig_6_21_7) or (C_australica_Contig_22198_1_1) or (C_australica_Contig_458_2_2) | -

Subsystem: GABA shunt